Molybdopterin biosynthesis in Pseudodesulfovibrio alkaliphilus

Class: Cofactor biosynthesis. Proteins placed by automatic annotation (unreviewed entries).

Member: molybdopterin synthase (EC 2.8.1.12). Genes: GKC30_13555 (A0A7K1KS06)
  2 [molybdopterin-synthase sulfur-carrier protein]-C-terminal-Gly-aminoethanethioate + cyclic pyranopterin phosphate + H2O = molybdopterin + 2 [molybdopterin-synthase sulfur-carrier protein]-C-terminal Gly-Gly + 2 H(+) [RHEA:26333]
Member: molybdopterin adenylyltransferase (EC 2.7.7.75). Genes: GKC30_05020 (A0A7K1KM90)
  molybdopterin + ATP + H(+) = adenylyl-molybdopterin + diphosphate [RHEA:31331]
Member: molybdopterin molybdotransferase (EC 2.10.1.1). Genes: GKC30_02830 (A0A7K1KKG7), GKC30_03830 (A0A7K1KLD3), GKC30_10225 (A0A7K1KQ71), GKC30_14030 (A0A7K1KRM5)
  adenylyl-molybdopterin + molybdate = Mo-molybdopterin + AMP + H(+) [RHEA:35047]
Member: cyclic pyranopterin monophosphate synthase (EC 4.6.1.17). Genes: moaC (GKC30_05445, A0A7K1KMA8)
  (8S)-3',8-cyclo-7,8-dihydroguanosine 5'-triphosphate = cyclic pyranopterin phosphate + diphosphate [RHEA:49580]
Other members. Genes: GKC30_03860 (A0A7K1KL73), GKC30_05740 (A0A7K1KM25)
